MapMan bin: External stimuli response > gravity > sensing and signalling > signalling protein factor (ARG1)
Species: Lactuca sativa
Database: MapMan bin assignment (PLAZA 5.0)
Identifier: 26.3.1.7
Parent bin: External stimuli response > gravity > sensing and signalling

Genes assigned to this bin (4):
- Lsat_1_v5_gn_3_57780
- Lsat_1_v5_gn_4_16180
- Lsat_1_v5_gn_4_6500
- Lsat_1_v5_gn_8_160460
